Organism: Trifolium subterraneum. Proteins placed by automatic annotation (unreviewed entries).

Sub-pathway: succinate from succinyl-CoA (ligase route)
Step 1 of 1: succinate--CoA ligase (ADP-forming) (EC 6.2.1.5). Genes: TSUD_299880 (A0A2Z6P049), TSUD_29040 (A0A2Z6P1D1)
  succinate + ATP + CoA = succinyl-CoA + ADP + phosphate [RHEA:17661]

Sub-pathway: fumarate from succinate (eukaryal route)
Step 1 of 1: succinate dehydrogenase (EC 1.3.5.1). Genes: TSUD_233840 (A0A2Z6LL19), TSUD_165160 (A0A2Z6MBB9), TSUD_211240 (A0A2Z6N535), TSUD_211250 (A0A2Z6ND52)
  a quinone + succinate = fumarate + a quinol [RHEA:40523]

Pathway: tricarboxylic acid cycle (carbohydrate metabolism) in Trifolium subterraneum.
